Protoporphyrin-IX biosynthesis in Bordetella genomosp. 13

Class: Porphyrin-containing compound metabolism. Proteins placed by automatic annotation (unreviewed entries).

Sub-pathway: 5-aminolevulinate from L-glutamyl-tRNA(Glu)
Step 1 of 2: glutamyl-tRNA reductase (EC 1.2.1.70). Genes: hemA (CAL15_22015, A0A1W6ZHJ5)
  (S)-4-amino-5-oxopentanoate + tRNA(Glu) + NADP(+) = L-glutamyl-tRNA(Glu) + NADPH + H(+) [RHEA:12344]
Step 2 of 2: glutamate-1-semialdehyde 2,1-aminomutase (EC 5.4.3.8). Genes: hemL (CAL15_21065, A0A1W6ZGZ4)
  (S)-4-amino-5-oxopentanoate = 5-aminolevulinate [RHEA:14265]

Sub-pathway: coproporphyrinogen-III from 5-aminolevulinate
Step 1 of 4: porphobilinogen synthase (EC 4.2.1.24). Genes: CAL15_23395 (A0A1W6ZI19)
  2 5-aminolevulinate = porphobilinogen + 2 H2O + H(+) [RHEA:24064]
Step 2 of 4: hydroxymethylbilane synthase (EC 2.5.1.61). Genes: hemC (CAL15_09900, A0A1W6ZCU2)
  4 porphobilinogen + H2O = hydroxymethylbilane + 4 NH4(+) [RHEA:13185]
Step 4 of 4: uroporphyrinogen decarboxylase (EC 4.1.1.37). Genes: hemE (CAL15_01970, A0A1W6Z804)
  uroporphyrinogen III + 4 H(+) = coproporphyrinogen III + 4 CO2 [RHEA:19865]

Sub-pathway: protoporphyrinogen-IX from coproporphyrinogen-III (O2 route)
Step 1 of 1: coproporphyrinogen oxidase (EC 1.3.3.3). Genes: hemF (CAL15_00740, A0A1W6Z6L4), hemF (CAL15_15415, A0A1W6ZEF2)
  coproporphyrinogen III + O2 + 2 H(+) = protoporphyrinogen IX + 2 CO2 + 2 H2O [RHEA:18257]

Sub-pathway: protoporphyrin-IX from protoporphyrinogen-IX
Step 1 of 1. Genes: CAL15_16365 (A0A1W6ZEW9), CAL15_17910 (A0A1W6ZFC5), CAL15_21290 (A0A1W6ZGZ6), CAL15_21795 (A0A1W6ZH71)
  protoporphyrinogen IX + 3 A = protoporphyrin IX + 3 AH2 [RHEA:62000]
